Organism: Mesobacillus persicus. Proteins placed by automatic annotation (unreviewed entries).

Sub-pathway: sn-glycerol 3-phosphate from glycerol
Step 1 of 1: glycerol kinase (EC 2.7.1.30). Genes: glpK (SAMN05192533_11299, A0A1H8G5E8)
  glycerol + ATP = sn-glycerol 3-phosphate + ADP + H(+) [RHEA:21644]

Sub-pathway: glycerone phosphate from sn-glycerol 3-phosphate (anaerobic route)
Step 1 of 1: glycerol-3-phosphate dehydrogenase (EC 1.1.5.3). Genes: SAMN05192533_112100 (A0A1H8G681)
  a quinone + sn-glycerol 3-phosphate = dihydroxyacetone phosphate + a quinol [RHEA:18977]

Pathway: glycerol degradation via glycerol kinase pathway (polyol metabolism) in Mesobacillus persicus.
